Purine metabolism in Dietzia cercidiphylli
Subsystem of 498199.7 (emmamglass/ProbioticsAndWomensHealth), a genome-scale metabolic model of Dietzia cercidiphylli. It holds 83 reactions and 106 genes.
The model file names no subsystems; reactions are grouped by the subsystem or pathway that their identifiers have in BiGG, VMH, KEGG or MetaCyc, so a group may be only a fragment of its pathway.
Gene identifiers with a prefix, such as diz:CT688_03660, appear to be sequence matches in KEGG and can belong to other species.

1. Glutamine Ribosylpyrophosphate 5-Phosphate Amidotransferase, EC 2.4.2.14
   L-Glutamine + PRPP + H2O -> 5-Phosphoribosylamine + PPi + L-Glutamate + H+  (cytosol)
   Genes: diz:CT688_03660

2. Phosphoribosylglycinamide Synthetase, EC 6.3.4.13
   ATP + Glycine + 5-Phosphoribosylamine -> GAR + ADP + Phosphate + H+  (cytosol)
   Genes: dpc:A6048_03525

3. Phosphoribosylglycinamide Formyltransferase, EC 2.1.2.2
   10-Formyltetrahydrofolate + GAR <-> H+ + Tetrahydrofolate + N-Formyl-GAR  (cytosol)
   Genes: dpc:A6048_12020 or diz:CT688_14215

4. 10-Formyltetrahydrofolate:5'-phosphoribosyl-5-amino-4-, EC 2.1.2.3
   10-Formyltetrahydrofolate + AICAR <-> FAICAR + Tetrahydrofolate  (cytosol)
   Genes: diz:CT688_11440

5. IMP 1,2-hydrolase (decyclizing), EC 2.1.2.3, 3.5.4.10
   FAICAR -> H2O + IMP  (cytosol)
   Genes: diz:CT688_11440

6. 5'-AMP nucleotidase, EC 3.1.3.5, 3.1.3.99
   IMP + H2O <-> Inosine + Phosphate  (cytosol)
   Genes: bana:BARAN1_0251 or dpc:A6048_01695 or gpo:GPOL_c00670 or mes:Meso_2725

7. Adenosine Deaminase, EC 3.5.4.4
   H2O + H+ + Adenosine <-> NH3 + Inosine  (cytosol)
   Genes: dpc:A6048_00625

8. Inosinase, EC 3.2.2.1, 3.2.2.2
   H2O + Inosine <-> HYXN + beta-D-Ribofuranose  (cytosol)
   Genes: dit:C3V38_13820

9. Adenine aminohydrolase, EC 3.5.4.2
   H2O + H+ + Adenine <-> HYXN + NH3  (cytosol)
   Genes: acin:CBP34_04590

10. Inosine:Phosphate Alpha-D-Ribosyltransferase, EC 2.4.2.1, 2.4.2.15
   HYXN + Ribose 1-phosphate -> Phosphate + Inosine  (cytosol)
   Genes: dpc:A6048_04500

11. Deoxyinosine:orthophosphate ribosyltransferase, EC 2.4.2.1, 2.4.2.4
   HYXN + deoxyribose-1-phosphate -> Deoxyinosine + Phosphate  (cytosol)
   Genes: dpc:A6048_04500

12. Deoxyadenosine Aminohydrolase, EC 3.5.4.4
   H2O + H+ + Deoxyadenosine <-> NH3 + Deoxyinosine  (cytosol)
   Genes: dpc:A6048_00625

13. Hypoxanthine Phosphoribosyltransferase, EC 2.4.2.8
   PRPP + HYXN -> PPi + H+ + IMP  (cytosol)
   Genes: diz:CT688_02740

14. IMP dehydrogenase, EC 1.1.1.205
   H2O + NAD + IMP <-> NADH + H+ + XMP  (cytosol)
   Genes: dpc:A6048_04195 or cau:Caur_0616 or dpc:A6048_04190 or mig:Metig_1011

15. Xanthosine 5'-Phosphate Phosphohydrolase, EC 3.1.3.5
   XMP + H2O -> Xanthosine + Phosphate  (cytosol)
   Genes: bana:BARAN1_0251 or dpc:A6048_01695 or gpo:GPOL_c00670 or mes:Meso_2725

16. RXN0-363, EC 3.2.2.1, 3.2.2.8
   H2O + Xanthosine <-> D-Ribose + XAN  (cytosol)
   Genes: dit:C3V38_13820

17. Xanthosine:Orthophosphate Ribosyltransferase, EC 2.4.2.-, 2.4.2.1
   XAN + Ribose 1-phosphate -> Phosphate + Xanthosine  (cytosol)
   Genes: dpc:A6048_04500

18. Xmp:Pyrophosphate Phosphoribosyltransferase, EC 2.4.2.22, 2.4.2.8
   PRPP + XAN -> PPi + H+ + XMP  (cytosol)
   Genes: diz:CT688_02740

19. Gmp Synthetase, EC 6.3.4.1, 6.3.5.2
   ATP + NH3 + XMP -> PPi + AMP + 3 H+ + GMP  (cytosol)
   Genes: dpc:A6048_04210

20. 5'-AMP nucleotidase, EC 3.1.3.5
   GMP + H2O <-> Guanosine + Phosphate  (cytosol)
   Genes: bana:BARAN1_0251 or dpc:A6048_01695 or gpo:GPOL_c00670 or mes:Meso_2725

21. Guanosine ribohydrolase, EC 3.2.2.1
   H2O + Guanosine <-> Guanine + beta-D-Ribofuranose  (cytosol)
   Genes: dit:C3V38_13820

22. Deoxyguanosine:orthophosphate ribosyltransferase, EC 2.4.2.1, 2.4.2.4
   Guanine + deoxyribose-1-phosphate -> Phosphate + Deoxyguanosine  (cytosol)
   Genes: dpc:A6048_04500

23. dGTP triphosphohydrolase, EC 3.1.5.1
   H2O + dGTP <-> Deoxyguanosine + H+ + Triphosphate  (cytosol)
   Genes: dpc:A6048_05855

24. Purine Nucleoside Phosphorylase, EC 2.4.2.1, 2.4.2.15
   Guanine + Ribose 1-phosphate -> Phosphate + Guanosine  (cytosol)
   Genes: dpc:A6048_04500

25. Diphosphate 5-Phospho-Alpha-D-Ribosyltransferase, EC 2.4.2.22, 2.4.2.7, 2.4.2.8
   PRPP + Guanine -> PPi + H+ + GMP  (cytosol)
   Genes: dpc:A6048_08790 or diz:CT688_02740 or syf:Synpcc7942_2454

26. Guanylate Kinase, EC 2.7.4.8
   ATP + H+ + GMP <-> ADP + GDP  (cytosol)
   Genes: plan:A1s21148_03735 or dpc:A6048_08635

27. Guanine Deaminase, EC 3.5.4.3
   H2O + H+ + Guanine -> NH3 + XAN  (cytosol)
   Genes: plq:AA042_21105

28. N-Ribosyladenine Ribohydrolase, EC 3.2.2.1, 3.2.2.7
   H2O + Adenosine <-> Adenine + beta-D-Ribofuranose  (cytosol)
   Genes: dit:C3V38_13820

29. Purine Nucleoside Phosphorylase, EC 2.4.2.1
   Phosphate + Adenosine <-> Adenine + Ribose 1-phosphate  (cytosol)
   Genes: dpc:A6048_04500

30. Deoxyadenosine:orthophosphate ribosyltransferase, EC 2.4.2.1
   Adenine + deoxyribose-1-phosphate -> Phosphate + Deoxyadenosine  (cytosol)
   Genes: dpc:A6048_04500

31. ADENPRIBOSYLTRAN-RXN, EC 2.4.2.7, 2.4.2.8
   PRPP + Adenine -> PPi + AMP + H+  (cytosol)
   Genes: dpc:A6048_08790 or diz:CT688_02740 or syf:Synpcc7942_2454

32. GMP synthase, EC 6.3.5.2
   H2O + ATP + L-Glutamine + XMP -> PPi + AMP + L-Glutamate + 3 H+ + GMP  (cytosol)
   Genes: dpc:A6048_04210

33. ADENYLOSUCCINATE-SYNTHASE-RXN, EC 6.3.4.4
   GTP + L-Aspartate + IMP -> Adenylosuccinate + Phosphate + GDP + 2 H+  (cytosol)
   Genes: diz:CT688_14245

34. 6-N-(1,2-dicarboxyethyl)AMP AMP-lyase, EC 4.3.2.2
   Adenylosuccinate <-> AMP + Fumarate  (cytosol)
   Genes: dpc:A6048_03560

35. 6-N-(1,2-Dicarboxyethyl)Amp Amp-Lyase, EC 4.3.2.2
   SAICAR <-> Fumarate + AICAR  (cytosol)
   Genes: dpc:A6048_03560

36. Phosphoribosylformylglycinamidine Synthase, EC 6.3.5.3
   N-Formyl-GAR + H2O + ATP + L-Glutamine -> 5'-Phosphoribosylformylglycinamidine + ADP + Phosphate + L-Glutamate + H+  (cytosol)
   Genes: opr:Ocepr_0685 or taci:TDSAC_1210

37. Phosphoribosylformylglycinamidine Cyclo-Ligase, EC 6.3.3.1
   ATP + 5'-Phosphoribosylformylglycinamidine <-> ADP + Phosphate + H+ + AIR  (cytosol)
   Genes: dpc:A6048_03680

38. 5-Amino-1-(5-Phospho-D-Ribosyl)Imidazole:Carbon-Dioxide Ligase (Adp-Forming), EC 6.3.4.18
   AIR + ATP + H2CO3 -> 5-phosphoribosyl-5-carboxyaminoimidazole + ADP + Phosphate + 2 H+  (cytosol)
   Genes: dpc:A6048_04575

39. Adenylate Cyclase, Nucleus, EC 4.6.1.1
   ATP -> cAMP + PPi + H+  (cytosol)
   Genes: rhl:LPU83_pLPU83d0820 or dlu:A6035_15365 or fre:Franean1_6440 or dpc:A6048_00500 or run:DR864_12115 or bof:FQV39_14950 or aba:Acid345_2395 or aym:YM304_05640 or fri:FraEuI1c_6737 or lfs:HFV01_24045 or mmes:MMSR116_21660 or moc:BB934_28650 or diz:CT688_02590 or diz:CT688_15645 or ter:Tery_3412 or msl:Msil_1887

40. Adenosine 3',5'-Phosphate 5'-Nucleotidohydrolase, Nucleus, EC 3.1.4.17, 3.1.4.53
   H2O + cAMP -> AMP + H+  (cytosol)
   Genes: nfa:NFA_6820 or fsy:FsymDg_3445

41. Guanylate Cyclase, Nucleus, EC 4.6.1.1, 4.6.1.2
   GTP -> cGMP + PPi + H+  (cytosol)
   Genes: rhl:LPU83_pLPU83d0820 or dlu:A6035_15365 or fre:Franean1_6440 or dpc:A6048_00500 or run:DR864_12115 or bof:FQV39_14950 or aba:Acid345_2395 or aym:YM304_05640 or fri:FraEuI1c_6737 or lfs:HFV01_24045 or mmes:MMSR116_21660 or moc:BB934_28650 or diz:CT688_02590 or diz:CT688_15645 or ter:Tery_3412 or msl:Msil_1887

42. 5'-Nucleotidase, EC 3.1.3.5
   H2O + AMP -> Adenosine + Phosphate  (cytosol)
   Genes: bana:BARAN1_0251 or dpc:A6048_01695 or gpo:GPOL_c00670 or mes:Meso_2725

43. ADENOSINE-KINASE-RXN, EC 2.7.1.20, 2.7.1.74
   ATP + Adenosine -> ADP + AMP + H+  (cytosol)
   Genes: diz:CT688_06255

44. 2'-Deoxyadenosine 5'-monophosphate phosphohydrolase, EC 3.1.3.5
   dAMP + H2O -> Deoxyadenosine + Phosphate  (cytosol)
   Genes: bana:BARAN1_0251 or dpc:A6048_01695 or gpo:GPOL_c00670 or mes:Meso_2725

45. 3.6.4.9-RXN, EC 3.6.1.15, 3.6.1.3, 3.6.1.5
   H2O + ATP -> ADP + Phosphate + H+  (cytosol)
   Genes: gps:C427_1952 or sti:Sthe_1816 or coh:EAV92_14570 or gsa:FOC50_02905 or lfp:Y981_01885 or diz:CT688_15745 or blut:EW640_04325 or ach:Achl_3873 or saf:SULAZ_1426 or dpc:A6048_11220 or sgi:SGRAN_0027 or dpc:A6048_13765 or dpc:A6048_11205 or mana:MAMMFC1_02834 or aaxa:NCTC10138_00241 or erd:G7062_04590 or cmq:B840_02390 or rub:GBA63_18945

46. Sulfate Adenylyltransferase, EC 2.7.7.4
   PPi + APS -> ATP + Sulfate  (cytosol)
   Genes: css:Cst_c01830 or dpc:A6048_13195 or bgz:XH91_06245 or bbt:BBta_6984 or nbe:Back2_13610 or azc:AZC_0928 or diz:CT688_12570 or azz:DEW08_13305 or boi:BLM15_06860

47. Adenylylsulfate Kinase, EC 2.7.1.25
   ATP + APS <-> ADP + 3-phosphoadenylylsulfate + H+  (cytosol)
   Genes: css:Cst_c01830 or bgz:XH91_06245 or bbt:BBta_6984 or azc:AZC_0928 or diz:CT688_12570 or azz:DEW08_13305 or boi:BLM15_06860

48. 5-carboxyamino-1-(5-phospho-D-ribosyl)imidazole carboxymutase, EC 5.4.99.18
   5'-Phosphoribosyl-4-carboxy-5-aminoimidazole -> 5-phosphoribosyl-5-carboxyaminoimidazole + H+  (cytosol)
   Genes: diz:CT688_04505

49. GTP diphosphohydrolase (diphosphate-forming), EC 3.6.1.19, 3.6.1.8
   H2O + GTP -> PPi + 2 H+ + GMP  (cytosol)
   Genes: cst:CLOST_0588 or dpc:A6048_11505 or dpc:A6048_05095

50. 2'-Deoxyguanosine 5'-diphosphate:oxidized-thioredoxin, EC 1.17.4.1
   GDP + trdrd <-> H2O + dGDP + trdox  (cytosol)
   Genes: diz:CT688_04945 or oat:OAN307_c37770 or dpc:A6048_05030 or pzi:CWO85_01355

51. Dgmp Phosphotransferase, EC 2.7.4.12, 2.7.4.8
   ATP + H+ + dGMP <-> dGDP + ADP  (cytosol)
   Genes: plan:A1s21148_03735 or dpc:A6048_08635

52. Dgdp Phosphotransferase, EC 2.7.4.6
   ATP + dGDP <-> ADP + dGTP  (cytosol)
   Genes: dpc:A6048_05585

53. 2'-Deoxyguanosine 5'-triphosphate diphosphohydrolase, EC 3.6.1.-, 3.6.1.19
   dGTP + H2O -> PPi + 2 H+ + dGMP  (cytosol)
   Genes: cst:CLOST_0588 or dpc:A6048_11505 or dpc:A6048_05095

54. 2'-Deoxyguanosine 5'-monophosphate phosphohydrolase, EC 3.1.3.5
   dGMP + H2O -> Deoxyguanosine + Phosphate  (cytosol)
   Genes: bana:BARAN1_0251 or dpc:A6048_01695 or gpo:GPOL_c00670 or mes:Meso_2725

55. dATP:pyruvate O2-phosphotransferase, EC 2.7.1.40
   Phosphoenolpyruvate + H+ + dGDP <-> Pyruvate + dGTP  (cytosol)
   Genes: diz:CT688_06920 or dpc:A6048_01340

56. GTP:pyruvate 2-O-phosphotransferase, EC 2.7.1.40
   GDP + Phosphoenolpyruvate + H+ <-> Pyruvate + GTP  (cytosol)
   Genes: diz:CT688_06920 or dpc:A6048_01340

57. dATP:pyruvate 2-O-phosphotransferase, EC 2.7.1.40
   Phosphoenolpyruvate + H+ + dADP <-> Pyruvate + dATP  (cytosol)
   Genes: diz:CT688_06920 or dpc:A6048_01340

58. Dadp Phosphotransferase, EC 2.7.4.6
   ATP + dADP <-> dATP + ADP  (cytosol)
   Genes: dpc:A6048_05585

59. 2'-Deoxyadenosine 5'-diphosphate:oxidized-thioredoxin, EC 1.17.4.1
   ADP + trdrd <-> dADP + H2O + trdox  (cytosol)
   Genes: diz:CT688_04945 or oat:OAN307_c37770 or dpc:A6048_05030 or pzi:CWO85_01355

60. Atp:Damp Phosphotransferase, EC 2.7.4.11, 2.7.4.3
   ATP + H+ + dAMP <-> ADP + dADP  (cytosol)
   Genes: diz:CT688_11795

61. Adp-Ribose Pyrophosphatase, EC 3.6.1.-, 3.6.1.13, 3.6.1.21
   ADPribose + H2O -> AMP + 2 H+ + ribose-5-phosphate  (cytosol)
   Genes: ape:APE_2080.1 or dgi:Desgi_1914

62. ATP:IDP phosphotransferase, EC 2.7.4.6
   IDP + ATP <-> ADP + ITP  (cytosol)
   Genes: dpc:A6048_05585

63. Inosine 5'-triphosphate pyrophosphohydrolase, EC 3.6.1.-, 3.6.1.19, 3.6.1.8
   ITP + H2O -> PPi + 2 H+ + IMP  (cytosol)
   Genes: cst:CLOST_0588 or dpc:A6048_11505 or dpc:A6048_05095

64. ATP:ADP phosphatransferase
   ->
   Genes: dpc:A6048_05585 Closed in the default model.

65. Gdp Phosphotransferase, EC 2.7.4.6
   ATP + GDP <-> ADP + GTP  (cytosol)
   Genes: dpc:A6048_05585

66. Atp:Didp Phosphotransferase, EC 2.7.4.6
   dIDP + ATP <-> dITP + ADP  (cytosol)
   Genes: dpc:A6048_05585

67. 2'-Deoxyinosine-5'-triphosphate pyrophosphohydrolase, EC 3.6.1.-, 3.6.1.19
   dITP + H2O -> dIMP + PPi + 2 H+  (cytosol)
   Genes: cst:CLOST_0588 or dpc:A6048_11505 or dpc:A6048_05095

68. P1,P4-Bis(5'-nucleosyl)-tetraphosphate nucleotidohydrolase, EC 3.6.1.17
   XppppX + H2O -> H+ + XMP + XTP  (cytosol)
   Genes: ruk:A4V00_00475

69. XTP pyrophosphohydrolase, EC 3.6.1.-, 3.6.1.19, 3.6.1.66
   XTP + H2O -> PPi + 2 H+ + XMP  (cytosol)
   Genes: cst:CLOST_0588 or dpc:A6048_11505 or dpc:A6048_05095

70. Bis(5'-Nucleosyl)-Tetraphosphatase (Asymmetrical), EC 3.6.1.17
   GppppG + H2O -> GTP + H+ + GMP  (cytosol)
   Genes: ruk:A4V00_00475

71. Urate,Nadh:Oxygen Oxidoreductase (5-Hydroxyisourate Forming), EC 1.14.13.113
   Urate + NADH + O2 + H+ -> 5-Hydroxyisourate + H2O + NAD  (cytosol)
   Genes: kgy:EHF36_08190

72. Phosphoribosylaminoimidazole-Succinocarboxamide Synthetase, EC 6.3.2.6
   ATP + L-Aspartate + 5'-Phosphoribosyl-4-carboxy-5-aminoimidazole -> SAICAR + ADP + Phosphate + 2 H+  (cytosol)
   Genes: pra:PALO_01055 or dpc:A6048_03590

73. APS:ATP adenylyltransferase, EC 2.7.7.53
   ATP + APS -> Sulfate + H+ + AppppA  (cytosol)
   Genes: suli:C1J05_04215 or mdu:MDUV_43190 or dpc:A6048_08865

74. P1,P4-Bis(5'-Adenosyl)-Tetraphosphate Adenylohydrolase, EC 3.6.1.17, 3.6.1.61
   AppppA + H2O <-> ATP + AMP + H+  (cytosol)
   Genes: ruk:A4V00_00475 or tco:Theco_2395

75. Bis(5'-Nucleosyl)-Tetraphosphatase (Symmetrical), EC 3.6.1.41
   H2O + AppppA <-> 2 ADP  (cytosol)
   Genes: bha:BH2845

76. ADP:ATP adenylyltransferase, EC 2.7.7.53
   ATP + ADP -> Phosphate + H+ + AppppA  (cytosol)
   Genes: suli:C1J05_04215 or mdu:MDUV_43190 or dpc:A6048_08865

77. 1-(5'-Phosphoribosyl)-5-Amino-4-Imidazolecarboxamide:Pyrophosphate Phosphoribosyltransferase, EC 2.4.2.7
   5-Amino-4-imidazolecarboxyamide + PRPP -> AICAR + PPi + H+  (cytosol)
   Genes: dpc:A6048_08790 or syf:Synpcc7942_2454

78. Ureidoglycolase, EC 4.3.2.3
   Ureidoglycolate <-> Glyoxalate + Urea  (cytosol)
   Genes: hmu:Hmuk_3412

79. Adenylokinase, EC 2.7.4.3
   ATP + AMP + H+ <-> 2 ADP  (cytosol)
   Genes: diz:CT688_11795

80. Gtp Diphosphokinase, EC 2.7.6.5
   ATP + GTP <-> AMP + 2 H+ + Guanosine 5'-triphosphate,3'-diphosphate  (cytosol)
   Genes: diz:CT688_08515

81. Guanosine-5'-Triphosphate,3'-Diphosphate Pyrophosphatase, EC 3.6.1.11, 3.6.1.40
   Guanosine 5'-triphosphate,3'-diphosphate + H2O -> Guanosine 3',5'-bis(diphosphate) + Phosphate + H+  (cytosol)
   Genes: dpc:A6048_14300 or crd:CRES_1615 or diz:CT688_10835

82. Guanosine-3',5'-bis(diphosphate) 3'-pyrophosphohydrolase, EC 3.1.7.2
   H2O + Guanosine 3',5'-bis(diphosphate) -> PPi + GDP  (cytosol)
   Genes: diz:CT688_08515

83. Allantoinase, EC 3.5.2.5
   (S)-(+)-allantoin + H2O -> Allantoate + H+  (cytosol)
   Genes: dpc:A6048_01260

Genes: diz:CT688_03660, opr:Ocepr_0685, taci:TDSAC_1210, rhl:LPU83_pLPU83d0820, dlu:A6035_15365, fre:Franean1_6440, dpc:A6048_00500, run:DR864_12115, bof:FQV39_14950, aba:Acid345_2395, aym:YM304_05640, fri:FraEuI1c_6737, lfs:HFV01_24045, mmes:MMSR116_21660, moc:BB934_28650, diz:CT688_02590, diz:CT688_15645, ter:Tery_3412, msl:Msil_1887, dpc:A6048_14300, crd:CRES_1615, diz:CT688_10835, bana:BARAN1_0251, dpc:A6048_01695, gpo:GPOL_c00670, mes:Meso_2725, plan:A1s21148_03735, dpc:A6048_08635, gps:C427_1952, sti:Sthe_1816, coh:EAV92_14570, gsa:FOC50_02905, lfp:Y981_01885, diz:CT688_15745, blut:EW640_04325, ach:Achl_3873, saf:SULAZ_1426, dpc:A6048_11220, sgi:SGRAN_0027, dpc:A6048_13765, dpc:A6048_11205, mana:MAMMFC1_02834, aaxa:NCTC10138_00241, erd:G7062_04590, cmq:B840_02390, rub:GBA63_18945, dpc:A6048_04195, cau:Caur_0616, dpc:A6048_04190, mig:Metig_1011, diz:CT688_14245, dpc:A6048_03525, css:Cst_c01830, dpc:A6048_13195, bgz:XH91_06245, bbt:BBta_6984, nbe:Back2_13610, azc:AZC_0928, diz:CT688_12570, azz:DEW08_13305, boi:BLM15_06860, diz:CT688_04505, dpc:A6048_12020, diz:CT688_14215, cst:CLOST_0588, dpc:A6048_11505, dpc:A6048_05095, diz:CT688_04945, oat:OAN307_c37770, dpc:A6048_05030, pzi:CWO85_01355, ape:APE_2080.1, dgi:Desgi_1914, dpc:A6048_04210, dpc:A6048_05585, acin:CBP34_04590, nfa:NFA_6820, fsy:FsymDg_3445, diz:CT688_06920, dpc:A6048_01340, dpc:A6048_04575, dpc:A6048_04500, ruk:A4V00_00475, tco:Theco_2395, kgy:EHF36_08190, dpc:A6048_03680, pra:PALO_01055, dpc:A6048_03590, suli:C1J05_04215, mdu:MDUV_43190, dpc:A6048_08865, bha:BH2845, diz:CT688_11440, dpc:A6048_08790, diz:CT688_02740, syf:Synpcc7942_2454, dpc:A6048_05855, diz:CT688_06255, dpc:A6048_03560, dpc:A6048_00625, hmu:Hmuk_3412, plq:AA042_21105, dit:C3V38_13820, diz:CT688_11795, diz:CT688_08515, dpc:A6048_01260